Nitrogen metabolism in Caminibacter mediatlanticus TB 2
Subsystem of EMBL GEMs Caminibacter mediatlanticus TB 2, a genome-scale metabolic model of Caminibacter mediatlanticus TB 2. It holds 5 reactions and 4 genes.
The model file names no subsystems; reactions are grouped by the subsystem or pathway that their identifiers have in BiGG, VMH, KEGG or MetaCyc, so a group may be only a fragment of its pathway.

reaction | equation | compartment | EC | gene rule | PMID
Agmatine deaminase | Agmatine + H2O => H+ + Ammonium + N-Carbamoylputrescine | cytosol | 3.5.3.12 | WP_007474785.1 | -
N-carbamoylputrescine amidohydrolase | 2 H+ + 2 H2O + N-Carbamoylputrescine => Bicarbonate + Ammonium + Putrescine | cytosol | - | WP_007475045.1 | -
Nitrous oxide reductase (nadh) | H+ + Nitrous oxide + NADH => H2O + NAD+ + Nitrogen | cytosol | 1.7.99.6 | WP_007473086.1 | -
Ferredoxin-nitrate reductase | 2 H+ + Nitrate + 2 Reduced ferredoxin => H2O + Nitrite + 2 Oxidized ferredoxin | cytosol | 1.7.7.2 | WP_007473090.1 | -
Nitrate reductase (Menaquinol-8) (periplasm) | Menaquinol 8 [cytosol] + Nitrate [periplasm] => Menaquinone 8 [cytosol] + H2O [periplasm] + Nitrite [periplasm] | several | 1.7.99.4 | - | -